Degradation of flavonoids - Klebsiella electrica
KEGG pathway ree00946
Organism: Klebsiella electrica (Prokaryotes > Bacteria > Enterobacteria > Klebsiella)
Derived from the reference map by orthology, which does not show that the pathway is active here.
Class: Metabolism > Biosynthesis of other secondary metabolites

[Reactions]
Daidzin => Daidzein. Daidzin + H2O <=> Daidzein + beta-D-Glucose (R13051, EC 3.2.1.21). Catalysed by beta-glucosidase: bglX_1 (electrica_01582), bglX_2 (electrica_02538).
Genistin => Genistein. Genistin + H2O <=> Genistein + beta-D-Glucose (R13052, EC 3.2.1.21). Catalysed by beta-glucosidase: bglX_1, bglX_2.
Isoquercitrin => Quercetin. Isoquercitrin + H2O <=> Quercetin + beta-D-Glucose (R13065, EC 3.2.1.21). Catalysed by beta-glucosidase: bglX_1, bglX_2.
Naringenin 7-O-beta-D-glucoside => Naringenin. Naringenin 7-O-beta-D-glucoside + H2O <=> Naringenin + beta-D-Glucose (R13081, EC 3.2.1.21). Catalysed by beta-glucosidase: bglX_1, bglX_2.
